Fatty acid elongation (odd-chain) in Macaca fascicularis
Subsystem of 9541 (GEMsforTrophicLevels), a genome-scale metabolic model of Macaca fascicularis. It holds 11 reactions and 12 genes.

- H+ + heptadecanoyl-CoA + malonyl-CoA -> 3-oxononadecanoyl-CoA + CO2 + CoA in the cytosol. Very-Long-Chain 3-Oxoacyl Coenzyme A Synthase (EC 2.3.1.199), encoded by ELOVL4 or ELOVL3 or ELOVL7 or ELOVL2 or ELOVL6. PMID 10479480.
- 3-oxononadecanoyl-CoA + H+ + NADPH -> 3-hydroxynonadecanoyl-CoA + NADP+ in the cytosol. Very-Long-Chain 3-Oxoacyl Coenzyme A Reductase (EC 1.1.1.330), encoded by HSD17B12. PMID 10479480.
- 3-hydroxynonadecanoyl-CoA -> (2E)-nonadecenoyl-CoA + H2O in the cytosol. Very-Long-Chain (3R)-3-Hydroxyacyl Coenzyme A Dehydratase (EC 4.2.1.134), encoded by HACD3 or HIGD2A or HACD2 or HACD1 or HACD4. PMID 10479480.
- (2E)-nonadecenoyl-CoA + H+ + NADPH -> NADP+ + nonadecanoyl-CoA in the cytosol. Very-Long-Chain Enoyl Coenzyme A Reductase (EC 1.3.1.93), encoded by TECRL. PMID 10479480.
- H+ + malonyl-CoA + nonadecanoyl-CoA -> 3-oxoheneicosanoyl-CoA + CO2 + CoA in the cytosol. Very-Long-Chain 3-Oxoacyl Coenzyme A Synthase (EC 2.3.1.199), encoded by ELOVL4 or ELOVL3 or ELOVL7 or ELOVL2 or ELOVL6. PMID 10479480.
- 3-oxoheneicosanoyl-CoA + H+ + NADPH -> 3-hydroxyheneicosanoyl-CoA + NADP+ in the cytosol. Very-Long-Chain 3-Oxoacyl Coenzyme A Reductase (EC 1.1.1.330), encoded by HSD17B12. PMID 10479480.
- 3-hydroxyheneicosanoyl-CoA -> (2E)-heneicosenoyl-CoA + H2O in the cytosol. Very-Long-Chain (3R)-3-Hydroxyacyl Coenzyme A Dehydratase (EC 4.2.1.134), encoded by HACD3 or HIGD2A or HACD2 or HACD1 or HACD4. PMID 10479480.
- (2E)-heneicosenoyl-CoA + H+ + NADPH -> heneicosanoyl-CoA + NADP+ in the cytosol. Very-Long-Chain Enoyl Coenzyme A Reductase (EC 1.3.1.93), encoded by TECRL. PMID 10479480.
- H+ + heneicosanoyl-CoA + malonyl-CoA -> 3-oxotricosanoyl-CoA + CO2 + CoA in the cytosol. Very-Long-Chain 3-Oxoacyl Coenzyme A Synthase (EC 2.3.1.199), encoded by ELOVL4 or ELOVL3 or ELOVL7 or ELOVL2 or ELOVL6. PMID 10479480.
- 3-oxotricosanoyl-CoA + H+ + NADPH -> 3-hydroxytricosanoyl-CoA + NADP+ in the cytosol. Very-Long-Chain 3-Oxoacyl Coenzyme A Reductase (EC 1.1.1.330), encoded by HSD17B12. PMID 10479480.
- 3-hydroxytricosanoyl-CoA -> (2E)-tricosenoyl-CoA + H2O in the cytosol. Very-Long-Chain (3R)-3-Hydroxyacyl Coenzyme A Dehydratase (EC 4.2.1.134), encoded by HACD3 or HIGD2A or HACD2 or HACD1 or HACD4. PMID 10479480.